Organism: Prototheca wickerhamii. Proteins placed by automatic annotation (unreviewed entries).

Sub-pathway: D-glyceraldehyde 3-phosphate and beta-D-fructose 6-phosphate from D-ribose 5-phosphate and D-xylulose 5-phosphate (non-oxidative stage)
Step 2 of 3: transaldolase (EC 2.2.1.2). Genes: Q075L2
  D-sedoheptulose 7-phosphate + D-glyceraldehyde 3-phosphate = D-erythrose 4-phosphate + beta-D-fructose 6-phosphate [RHEA:17053]

Sub-pathway: D-ribulose 5-phosphate from D-glucose 6-phosphate (oxidative stage)
Step 1 of 3: glucose-6-phosphate dehydrogenase (NADP(+)) (EC 1.1.1.49); glucose-6-phosphate dehydrogenase [NAD(P)(+)] (EC 1.1.1.363). Genes: Q075L6
  D-glucose 6-phosphate + NADP(+) = 6-phospho-D-glucono-1,5-lactone + NADPH + H(+) [RHEA:15841]
Step 2 of 3: 6-phosphogluconolactonase (EC 3.1.1.31). Genes: Q075L5
  6-phospho-D-glucono-1,5-lactone + H2O = 6-phospho-D-gluconate + H(+) [RHEA:12556]

Not placed at a step:
Other members. Genes: Q5IWZ8

Pathway: pentose phosphate pathway (carbohydrate degradation) in Prototheca wickerhamii.
